ecModel_batch_improved (Yeast-Species-GEMs, ec_Kluyveromyces_lactis_GEM): Glycerophospholipid metabolism (part 8 of 8)
Organism: Kluyveromyces lactis
907 reactions and 36 genes.

797. MLCL (1-18:1, 2-16:1, 4-18:1):PC (1-18:0, 2-18:1) acyltransferase, mitochondrial membrane (reversible), EC 2.3.1.23
   1-acylglycerophosphocholine (18:0) + cardiolipin (1-18:1, 2-16:1, 3-18:1, 4-18:1) -> monolysocardiolipin (1-18:1, 2-16:1, 4-18:1) + phosphatidylcholine (1-18:0, 2-18:1)  (mitochondrial membrane)
   Genes: Q6CVM2_KLULA

798. MLCL (1-18:1, 2-16:1, 4-18:1):PC (1-18:1, 2-18:1) acyltransferase, mitochondrial membrane, EC 2.3.1.23
   monolysocardiolipin (1-18:1, 2-16:1, 4-18:1) + phosphatidylcholine (1-18:1, 2-18:1) -> 1-acylglycerophosphocholine (18:1) + cardiolipin (1-18:1, 2-16:1, 3-18:1, 4-18:1)  (mitochondrial membrane)
   Genes: Q6CVM2_KLULA

799. MLCL (1-16:0, 2-18:1, 4-18:1):PC (1-18:1, 2-16:1) acyltransferase, mitochondrial membrane (reversible), EC 2.3.1.23
   cardiolipin (1-16:0, 2-18:1, 3-16:1, 4-18:1) + 1-acylglycerophosphocholine (18:1) -> monolysocardiolipin (1-16:0, 2-18:1, 4-18:1) + phosphatidylcholine (1-18:1, 2-16:1)  (mitochondrial membrane)
   Genes: Q6CVM2_KLULA

800. MLCL (1-16:0, 2-18:1, 4-18:1):PC (1-16:0, 2-16:1) acyltransferase, mitochondrial membrane, EC 2.3.1.23
   monolysocardiolipin (1-16:0, 2-18:1, 4-18:1) + phosphatidylcholine (1-16:0, 2-16:1) -> cardiolipin (1-16:0, 2-18:1, 3-16:1, 4-18:1) + 1-acylglycerophosphocholine (16:0)  (mitochondrial membrane)
   Genes: Q6CVM2_KLULA

801. CL (1-16:0, 2-18:1, 3-16:1, 4-18:1) phospholipase (1-position), mitochondrial membrane, EC 3.5.1.-
   H2O + cardiolipin (1-16:0, 2-18:1, 3-16:1, 4-18:1) -> H+ + palmitate + monolysocardiolipin (2-18:1, 3-16:1, 4-18:1)  (mitochondrial membrane)
   Genes: Q6CVD3_KLULA

802. MLCL (1-16:0, 2-18:1, 4-18:1):PC (1-16:0, 2-16:1) acyltransferase, mitochondrial membrane (reversible), EC 2.3.1.23
   cardiolipin (1-16:0, 2-18:1, 3-16:1, 4-18:1) + 1-acylglycerophosphocholine (16:0) -> monolysocardiolipin (1-16:0, 2-18:1, 4-18:1) + phosphatidylcholine (1-16:0, 2-16:1)  (mitochondrial membrane)
   Genes: Q6CVM2_KLULA

803. MLCL (1-16:0, 2-18:1, 4-18:1):PC (1-16:1, 2-16:1) acyltransferase, mitochondrial membrane, EC 2.3.1.23
   monolysocardiolipin (1-16:0, 2-18:1, 4-18:1) + phosphatidylcholine (1-16:1, 2-16:1) -> cardiolipin (1-16:0, 2-18:1, 3-16:1, 4-18:1) + 1-acylglycerophosphocholine (16:1)  (mitochondrial membrane)
   Genes: Q6CVM2_KLULA

804. MLCL (1-16:0, 2-18:1, 4-18:1):PC (1-16:1, 2-16:1) acyltransferase, mitochondrial membrane (reversible), EC 2.3.1.23
   cardiolipin (1-16:0, 2-18:1, 3-16:1, 4-18:1) + 1-acylglycerophosphocholine (16:1) -> monolysocardiolipin (1-16:0, 2-18:1, 4-18:1) + phosphatidylcholine (1-16:1, 2-16:1)  (mitochondrial membrane)
   Genes: Q6CVM2_KLULA

805. MLCL (1-16:0, 2-18:1, 4-18:1):PC (1-18:0, 2-16:1) acyltransferase, mitochondrial membrane, EC 2.3.1.23
   monolysocardiolipin (1-16:0, 2-18:1, 4-18:1) + phosphatidylcholine (1-18:0, 2-16:1) -> cardiolipin (1-16:0, 2-18:1, 3-16:1, 4-18:1) + 1-acylglycerophosphocholine (18:0)  (mitochondrial membrane)
   Genes: Q6CVM2_KLULA

806. MLCL (1-16:0, 2-18:1, 4-18:1):PC (1-18:0, 2-16:1) acyltransferase, mitochondrial membrane (reversible), EC 2.3.1.23
   cardiolipin (1-16:0, 2-18:1, 3-16:1, 4-18:1) + 1-acylglycerophosphocholine (18:0) -> monolysocardiolipin (1-16:0, 2-18:1, 4-18:1) + phosphatidylcholine (1-18:0, 2-16:1)  (mitochondrial membrane)
   Genes: Q6CVM2_KLULA

807. MLCL (1-16:0, 2-18:1, 4-18:1):PC (1-18:1, 2-16:1) acyltransferase, mitochondrial membrane, EC 2.3.1.23
   monolysocardiolipin (1-16:0, 2-18:1, 4-18:1) + phosphatidylcholine (1-18:1, 2-16:1) -> cardiolipin (1-16:0, 2-18:1, 3-16:1, 4-18:1) + 1-acylglycerophosphocholine (18:1)  (mitochondrial membrane)
   Genes: Q6CVM2_KLULA

808. MLCL (1-16:0, 2-18:1, 4-18:1):PC (1-18:1, 2-18:1) acyltransferase, mitochondrial membrane (reversible), EC 2.3.1.23
   1-acylglycerophosphocholine (18:1) + cardiolipin (1-16:0, 2-18:1, 3-18:1, 4-18:1) -> monolysocardiolipin (1-16:0, 2-18:1, 4-18:1) + phosphatidylcholine (1-18:1, 2-18:1)  (mitochondrial membrane)
   Genes: Q6CVM2_KLULA

809. MLCL (1-16:0, 2-18:1, 4-18:1):PC (1-16:0, 2-18:1) acyltransferase, mitochondrial membrane, EC 2.3.1.23
   monolysocardiolipin (1-16:0, 2-18:1, 4-18:1) + phosphatidylcholine (1-16:0, 2-18:1) -> 1-acylglycerophosphocholine (16:0) + cardiolipin (1-16:0, 2-18:1, 3-18:1, 4-18:1)  (mitochondrial membrane)
   Genes: Q6CVM2_KLULA

810. MLCL (1-18:0, 2-16:1, 4-18:1):PC (1-16:0, 2-18:1) acyltransferase, mitochondrial membrane (reversible), EC 2.3.1.23
   1-acylglycerophosphocholine (16:0) + cardiolipin (1-18:0, 2-16:1, 3-18:1, 4-18:1) -> monolysocardiolipin (1-18:0, 2-16:1, 4-18:1) + phosphatidylcholine (1-16:0, 2-18:1)  (mitochondrial membrane)
   Genes: Q6CVM2_KLULA

811. MLCL (1-18:1, 2-16:1, 4-18:1):PC (1-16:0, 2-18:1) acyltransferase, mitochondrial membrane (reversible), EC 2.3.1.23
   1-acylglycerophosphocholine (16:0) + cardiolipin (1-18:1, 2-16:1, 3-18:1, 4-18:1) -> monolysocardiolipin (1-18:1, 2-16:1, 4-18:1) + phosphatidylcholine (1-16:0, 2-18:1)  (mitochondrial membrane)
   Genes: Q6CVM2_KLULA

812. MLCL (1-16:0, 2-18:1, 4-18:1):PC (1-16:0, 2-18:1) acyltransferase, mitochondrial membrane (reversible), EC 2.3.1.23
   1-acylglycerophosphocholine (16:0) + cardiolipin (1-16:0, 2-18:1, 3-18:1, 4-18:1) -> monolysocardiolipin (1-16:0, 2-18:1, 4-18:1) + phosphatidylcholine (1-16:0, 2-18:1)  (mitochondrial membrane)
   Genes: Q6CVM2_KLULA

813. MLCL (1-16:0, 2-18:1, 4-18:1):PC (1-16:1, 2-18:1) acyltransferase, mitochondrial membrane, EC 2.3.1.23
   monolysocardiolipin (1-16:0, 2-18:1, 4-18:1) + phosphatidylcholine (1-16:1, 2-18:1) -> 1-acylglycerophosphocholine (16:1) + cardiolipin (1-16:0, 2-18:1, 3-18:1, 4-18:1)  (mitochondrial membrane)
   Genes: Q6CVM2_KLULA

814. MLCL (1-18:0, 2-16:1, 4-18:1):PC (1-16:1, 2-18:1) acyltransferase, mitochondrial membrane (reversible), EC 2.3.1.23
   1-acylglycerophosphocholine (16:1) + cardiolipin (1-18:0, 2-16:1, 3-18:1, 4-18:1) -> monolysocardiolipin (1-18:0, 2-16:1, 4-18:1) + phosphatidylcholine (1-16:1, 2-18:1)  (mitochondrial membrane)
   Genes: Q6CVM2_KLULA

815. MLCL (1-16:1, 2-18:1, 4-18:1):PC (1-16:1, 2-18:1) acyltransferase, mitochondrial membrane, EC 2.3.1.23
   monolysocardiolipin (1-16:1, 2-18:1, 4-18:1) + phosphatidylcholine (1-16:1, 2-18:1) -> 1-acylglycerophosphocholine (16:1) + cardiolipin (1-16:1, 2-18:1, 3-18:1, 4-18:1)  (mitochondrial membrane)
   Genes: Q6CVM2_KLULA

816. MLCL (1-18:1, 2-16:1, 4-18:1):PC (1-16:1, 2-18:1) acyltransferase, mitochondrial membrane (reversible), EC 2.3.1.23
   1-acylglycerophosphocholine (16:1) + cardiolipin (1-18:1, 2-16:1, 3-18:1, 4-18:1) -> monolysocardiolipin (1-18:1, 2-16:1, 4-18:1) + phosphatidylcholine (1-16:1, 2-18:1)  (mitochondrial membrane)
   Genes: Q6CVM2_KLULA

817. MLCL (1-16:0, 2-18:1, 4-18:1):PC (1-16:1, 2-18:1) acyltransferase, mitochondrial membrane (reversible), EC 2.3.1.23
   1-acylglycerophosphocholine (16:1) + cardiolipin (1-16:0, 2-18:1, 3-18:1, 4-18:1) -> monolysocardiolipin (1-16:0, 2-18:1, 4-18:1) + phosphatidylcholine (1-16:1, 2-18:1)  (mitochondrial membrane)
   Genes: Q6CVM2_KLULA

818. MLCL (1-16:0, 2-18:1, 4-18:1):PC (1-18:1, 2-18:1) acyltransferase, mitochondrial membrane, EC 2.3.1.23
   monolysocardiolipin (1-16:0, 2-18:1, 4-18:1) + phosphatidylcholine (1-18:1, 2-18:1) -> 1-acylglycerophosphocholine (18:1) + cardiolipin (1-16:0, 2-18:1, 3-18:1, 4-18:1)  (mitochondrial membrane)
   Genes: Q6CVM2_KLULA

819. MLCL (1-16:1, 2-18:1, 4-18:1):PC (1-18:1, 2-18:1) acyltransferase, mitochondrial membrane (reversible), EC 2.3.1.23
   1-acylglycerophosphocholine (18:1) + cardiolipin (1-16:1, 2-18:1, 3-18:1, 4-18:1) -> monolysocardiolipin (1-16:1, 2-18:1, 4-18:1) + phosphatidylcholine (1-18:1, 2-18:1)  (mitochondrial membrane)
   Genes: Q6CVM2_KLULA

820. MLCL (1-16:1, 2-18:1, 4-18:1):PC (1-18:1, 2-18:1) acyltransferase, mitochondrial membrane, EC 2.3.1.23
   monolysocardiolipin (1-16:1, 2-18:1, 4-18:1) + phosphatidylcholine (1-18:1, 2-18:1) -> 1-acylglycerophosphocholine (18:1) + cardiolipin (1-16:1, 2-18:1, 3-18:1, 4-18:1)  (mitochondrial membrane)
   Genes: Q6CVM2_KLULA

821. MLCL (1-16:1, 2-18:1, 4-18:1):PC (1-16:0, 2-18:1) acyltransferase, mitochondrial membrane (reversible), EC 2.3.1.23
   1-acylglycerophosphocholine (16:0) + cardiolipin (1-16:1, 2-18:1, 3-18:1, 4-18:1) -> monolysocardiolipin (1-16:1, 2-18:1, 4-18:1) + phosphatidylcholine (1-16:0, 2-18:1)  (mitochondrial membrane)
   Genes: Q6CVM2_KLULA

822. MLCL (1-16:1, 2-18:1, 4-18:1):PC (1-16:1, 2-18:1) acyltransferase, mitochondrial membrane (reversible), EC 2.3.1.23
   1-acylglycerophosphocholine (16:1) + cardiolipin (1-16:1, 2-18:1, 3-18:1, 4-18:1) -> monolysocardiolipin (1-16:1, 2-18:1, 4-18:1) + phosphatidylcholine (1-16:1, 2-18:1)  (mitochondrial membrane)
   Genes: Q6CVM2_KLULA

823. MLCL (1-16:1, 2-18:1, 4-18:1):PC (1-18:0, 2-18:1) acyltransferase, mitochondrial membrane (reversible), EC 2.3.1.23
   1-acylglycerophosphocholine (18:0) + cardiolipin (1-16:1, 2-18:1, 3-18:1, 4-18:1) -> monolysocardiolipin (1-16:1, 2-18:1, 4-18:1) + phosphatidylcholine (1-18:0, 2-18:1)  (mitochondrial membrane)
   Genes: Q6CVM2_KLULA

824. MLCL (1-16:0, 2-18:1, 4-18:1):PC (1-18:0, 2-18:1) acyltransferase, mitochondrial membrane (reversible), EC 2.3.1.23
   1-acylglycerophosphocholine (18:0) + cardiolipin (1-16:0, 2-18:1, 3-18:1, 4-18:1) -> monolysocardiolipin (1-16:0, 2-18:1, 4-18:1) + phosphatidylcholine (1-18:0, 2-18:1)  (mitochondrial membrane)
   Genes: Q6CVM2_KLULA

825. CL (1-16:0, 2-16:1, 3-16:0, 4-16:1) phospholipase (3-position), mitochondrial membrane, EC 3.5.1.-
   H2O + cardiolipin (1-16:0, 2-16:1, 3-16:0, 4-16:1) -> H+ + palmitate + monolysocardiolipin (1-16:0, 2-16:1, 4-16:1)  (mitochondrial membrane)
   Genes: Q6CVD3_KLULA

826. CL synthase (1-16:1, 2-16:1, 3-16:0, 4-16:1), mitochondrial membrane, EC 2.7.8.41
   CDP-diacylglycerol (1-16:1, 2-16:1) + phosphatidylglycerol (1-16:0, 2-16:1) -> H+ + CMP + cardiolipin (1-16:1, 2-16:1, 3-16:0, 4-16:1)  (mitochondrial membrane)
   Genes: Q6CL81_KLULA

827. CL synthase (1-18:0, 2-16:1, 3-16:0, 4-16:1), mitochondrial membrane, EC 2.7.8.41
   CDP-diacylglycerol (1-18:0, 2-16:1) + phosphatidylglycerol (1-16:0, 2-16:1) -> H+ + CMP + cardiolipin (1-18:0, 2-16:1, 3-16:0, 4-16:1)  (mitochondrial membrane)
   Genes: Q6CL81_KLULA

828. CL (1-18:0, 2-16:1, 3-16:0, 4-16:1) phospholipase (1-position), mitochondrial membrane, EC 3.5.1.-
   H2O + cardiolipin (1-18:0, 2-16:1, 3-16:0, 4-16:1) -> H+ + monolysocardiolipin (2-16:1, 3-16:0, 4-16:1) + stearate  (mitochondrial membrane)
   Genes: Q6CVD3_KLULA

829. CL (1-18:0, 2-16:1, 3-16:0, 4-16:1) phospholipase (3-position), mitochondrial membrane, EC 3.5.1.-
   H2O + cardiolipin (1-18:0, 2-16:1, 3-16:0, 4-16:1) -> H+ + palmitate + monolysocardiolipin (1-18:0, 2-16:1, 4-16:1)  (mitochondrial membrane)
   Genes: Q6CVD3_KLULA

830. CL synthase (1-18:1, 2-16:1, 3-16:0, 4-16:1), mitochondrial membrane, EC 2.7.8.41
   CDP-diacylglycerol (1-18:1, 2-16:1) + phosphatidylglycerol (1-16:0, 2-16:1) -> H+ + CMP + cardiolipin (1-18:1, 2-16:1, 3-16:0, 4-16:1)  (mitochondrial membrane)
   Genes: Q6CL81_KLULA

831. CL synthase (1-16:0, 2-18:1, 3-16:0, 4-16:1), mitochondrial membrane, EC 2.7.8.41
   CDP-diacylglycerol (1-16:0, 2-18:1) + phosphatidylglycerol (1-16:0, 2-16:1) -> H+ + CMP + cardiolipin (1-16:0, 2-18:1, 3-16:0, 4-16:1)  (mitochondrial membrane)
   Genes: Q6CL81_KLULA

832. CL (1-16:0, 2-18:1, 3-16:0, 4-16:1) phospholipase (1-position), mitochondrial membrane, EC 3.5.1.-
   H2O + cardiolipin (1-16:0, 2-18:1, 3-16:0, 4-16:1) -> H+ + palmitate + monolysocardiolipin (2-18:1, 3-16:0, 4-16:1)  (mitochondrial membrane)
   Genes: Q6CVD3_KLULA

833. CL (1-16:0, 2-18:1, 3-16:0, 4-16:1) phospholipase (3-position), mitochondrial membrane, EC 3.5.1.-
   H2O + cardiolipin (1-16:0, 2-18:1, 3-16:0, 4-16:1) -> H+ + palmitate + monolysocardiolipin (1-16:0, 2-18:1, 4-16:1)  (mitochondrial membrane)
   Genes: Q6CVD3_KLULA

834. CL synthase (1-16:1, 2-18:1, 3-16:0, 4-16:1), mitochondrial membrane, EC 2.7.8.41
   CDP-diacylglycerol (1-16:1, 2-18:1) + phosphatidylglycerol (1-16:0, 2-16:1) -> H+ + CMP + cardiolipin (1-16:1, 2-18:1, 3-16:0, 4-16:1)  (mitochondrial membrane)
   Genes: Q6CL81_KLULA

835. PG phospholipase C (1-16:0, 2-16:1), mitochondrial membrane, EC 3.1.4.-
   H2O + phosphatidylglycerol (1-16:0, 2-16:1) -> H+ + glycerol 3-phosphate + diglyceride (1-16:0, 2-16:1)  (mitochondrial membrane)
   Genes: Q6CWP8_KLULA

836. phosphatidylglycerolphosphate synthase (1-16:0, 2-16:1), mitochondrial membrane (No1)
   CDP-diacylglycerol (1-16:0, 2-16:1) [mitochondrial membrane] + glycerol 3-phosphate [mitochondrial membrane] + 0.00011871 prot_Q6CXG2 [cytoplasm] -> H+ [mitochondrial membrane] + CMP [mitochondrial membrane] + 3-(3-sn-phosphatidyl)-sn-glycerol 1-phosphate (1-16:0, 2-16:1) [mitochondrial membrane]
   Genes: Q6CXG2_KLULA

837. phosphatidylglycerolphosphate synthase (1-16:1, 2-16:1), mitochondrial membrane (No1)
   CDP-diacylglycerol (1-16:1, 2-16:1) [mitochondrial membrane] + glycerol 3-phosphate [mitochondrial membrane] + 0.00011871 prot_Q6CXG2 [cytoplasm] -> H+ [mitochondrial membrane] + CMP [mitochondrial membrane] + 3-(3-sn-phosphatidyl)-sn-glycerol 1-phosphate (1-16:1, 2-16:1) [mitochondrial membrane]
   Genes: Q6CXG2_KLULA

838. PGP phosphatase (1-16:1, 2-16:1), mitochondrial membrane, EC 3.1.3.27
   3-(3-sn-phosphatidyl)-sn-glycerol 1-phosphate (1-16:1, 2-16:1) + H2O -> phosphate + phosphatidylglycerol (1-16:1, 2-16:1)  (mitochondrial membrane)
   Genes: Q6CMZ0_KLULA

839. CL synthase (1-16:0, 2-16:1, 3-16:1, 4-16:1), mitochondrial membrane, EC 2.7.8.41
   CDP-diacylglycerol (1-16:0, 2-16:1) + phosphatidylglycerol (1-16:1, 2-16:1) -> H+ + CMP + cardiolipin (1-16:0, 2-16:1, 3-16:1, 4-16:1)  (mitochondrial membrane)
   Genes: Q6CL81_KLULA

840. CL synthase (1-16:1, 2-16:1, 3-16:1, 4-16:1), mitochondrial membrane, EC 2.7.8.41
   CDP-diacylglycerol (1-16:1, 2-16:1) + phosphatidylglycerol (1-16:1, 2-16:1) -> H+ + CMP + cardiolipin (1-16:1, 2-16:1, 3-16:1, 4-16:1)  (mitochondrial membrane)
   Genes: Q6CL81_KLULA

841. CL synthase (1-18:0, 2-16:1, 3-16:1, 4-16:1), mitochondrial membrane, EC 2.7.8.41
   CDP-diacylglycerol (1-18:0, 2-16:1) + phosphatidylglycerol (1-16:1, 2-16:1) -> H+ + CMP + cardiolipin (1-18:0, 2-16:1, 3-16:1, 4-16:1)  (mitochondrial membrane)
   Genes: Q6CL81_KLULA

842. CL synthase (1-18:1, 2-16:1, 3-16:1, 4-16:1), mitochondrial membrane, EC 2.7.8.41
   CDP-diacylglycerol (1-18:1, 2-16:1) + phosphatidylglycerol (1-16:1, 2-16:1) -> H+ + CMP + cardiolipin (1-18:1, 2-16:1, 3-16:1, 4-16:1)  (mitochondrial membrane)
   Genes: Q6CL81_KLULA

843. CL synthase (1-16:0, 2-18:1, 3-16:1, 4-16:1), mitochondrial membrane, EC 2.7.8.41
   CDP-diacylglycerol (1-16:0, 2-18:1) + phosphatidylglycerol (1-16:1, 2-16:1) -> H+ + CMP + cardiolipin (1-16:0, 2-18:1, 3-16:1, 4-16:1)  (mitochondrial membrane)
   Genes: Q6CL81_KLULA

844. CL synthase (1-16:1, 2-18:1, 3-16:1, 4-16:1), mitochondrial membrane, EC 2.7.8.41
   CDP-diacylglycerol (1-16:1, 2-18:1) + phosphatidylglycerol (1-16:1, 2-16:1) -> H+ + CMP + cardiolipin (1-16:1, 2-18:1, 3-16:1, 4-16:1)  (mitochondrial membrane)
   Genes: Q6CL81_KLULA

845. PG phospholipase C (1-16:1, 2-16:1), mitochondrial membrane, EC 3.1.4.-
   H2O + phosphatidylglycerol (1-16:1, 2-16:1) -> H+ + glycerol 3-phosphate + diglyceride (1-16:1, 2-16:1)  (mitochondrial membrane)
   Genes: Q6CWP8_KLULA

846. phosphatidylglycerolphosphate synthase (1-18:0, 2-16:1), mitochondrial membrane (No1)
   CDP-diacylglycerol (1-18:0, 2-16:1) [mitochondrial membrane] + glycerol 3-phosphate [mitochondrial membrane] + 0.00011871 prot_Q6CXG2 [cytoplasm] -> H+ [mitochondrial membrane] + CMP [mitochondrial membrane] + 3-(3-sn-phosphatidyl)-sn-glycerol 1-phosphate (1-18:0, 2-16:1) [mitochondrial membrane]
   Genes: Q6CXG2_KLULA

847. PGP phosphatase (1-18:0, 2-16:1), mitochondrial membrane, EC 3.1.3.27
   3-(3-sn-phosphatidyl)-sn-glycerol 1-phosphate (1-18:0, 2-16:1) + H2O -> phosphate + phosphatidylglycerol (1-18:0, 2-16:1)  (mitochondrial membrane)
   Genes: Q6CMZ0_KLULA

848. CL synthase (1-16:0, 2-16:1, 3-18:0, 4-16:1), mitochondrial membrane, EC 2.7.8.41
   CDP-diacylglycerol (1-16:0, 2-16:1) + phosphatidylglycerol (1-18:0, 2-16:1) -> H+ + CMP + cardiolipin (1-16:0, 2-16:1, 3-18:0, 4-16:1)  (mitochondrial membrane)
   Genes: Q6CL81_KLULA

849. CL (1-16:0, 2-16:1, 3-18:0, 4-16:1) phospholipase (1-position), mitochondrial membrane, EC 3.5.1.-
   H2O + cardiolipin (1-16:0, 2-16:1, 3-18:0, 4-16:1) -> H+ + palmitate + monolysocardiolipin (2-16:1, 3-18:0, 4-16:1)  (mitochondrial membrane)
   Genes: Q6CVD3_KLULA

850. CL (1-16:0, 2-16:1, 3-18:0, 4-16:1) phospholipase (3-position), mitochondrial membrane, EC 3.5.1.-
   H2O + cardiolipin (1-16:0, 2-16:1, 3-18:0, 4-16:1) -> H+ + stearate + monolysocardiolipin (1-16:0, 2-16:1, 4-16:1)  (mitochondrial membrane)
   Genes: Q6CVD3_KLULA

851. CL synthase (1-16:1, 2-16:1, 3-18:0, 4-16:1), mitochondrial membrane, EC 2.7.8.41
   CDP-diacylglycerol (1-16:1, 2-16:1) + phosphatidylglycerol (1-18:0, 2-16:1) -> H+ + CMP + cardiolipin (1-16:1, 2-16:1, 3-18:0, 4-16:1)  (mitochondrial membrane)
   Genes: Q6CL81_KLULA

852. CL synthase (1-18:0, 2-16:1, 3-18:0, 4-16:1), mitochondrial membrane, EC 2.7.8.41
   CDP-diacylglycerol (1-18:0, 2-16:1) + phosphatidylglycerol (1-18:0, 2-16:1) -> H+ + CMP + cardiolipin (1-18:0, 2-16:1, 3-18:0, 4-16:1)  (mitochondrial membrane)
   Genes: Q6CL81_KLULA

853. CL (1-18:0, 2-16:1, 3-18:0, 4-16:1) phospholipase (1-position), mitochondrial membrane, EC 3.5.1.-
   H2O + cardiolipin (1-18:0, 2-16:1, 3-18:0, 4-16:1) -> H+ + monolysocardiolipin (2-16:1, 3-18:0, 4-16:1) + stearate  (mitochondrial membrane)
   Genes: Q6CVD3_KLULA

854. CL (1-18:0, 2-16:1, 3-18:0, 4-16:1) phospholipase (3-position), mitochondrial membrane, EC 3.5.1.-
   H2O + cardiolipin (1-18:0, 2-16:1, 3-18:0, 4-16:1) -> H+ + stearate + monolysocardiolipin (1-18:0, 2-16:1, 4-16:1)  (mitochondrial membrane)
   Genes: Q6CVD3_KLULA

855. CL synthase (1-18:1, 2-16:1, 3-18:0, 4-16:1), mitochondrial membrane, EC 2.7.8.41
   CDP-diacylglycerol (1-18:1, 2-16:1) + phosphatidylglycerol (1-18:0, 2-16:1) -> H+ + CMP + cardiolipin (1-18:1, 2-16:1, 3-18:0, 4-16:1)  (mitochondrial membrane)
   Genes: Q6CL81_KLULA

856. CL synthase (1-16:0, 2-18:1, 3-18:0, 4-16:1), mitochondrial membrane, EC 2.7.8.41
   CDP-diacylglycerol (1-16:0, 2-18:1) + phosphatidylglycerol (1-18:0, 2-16:1) -> H+ + CMP + cardiolipin (1-16:0, 2-18:1, 3-18:0, 4-16:1)  (mitochondrial membrane)
   Genes: Q6CL81_KLULA

857. CL (1-16:0, 2-18:1, 3-18:0, 4-16:1) phospholipase (1-position), mitochondrial membrane, EC 3.5.1.-
   H2O + cardiolipin (1-16:0, 2-18:1, 3-18:0, 4-16:1) -> H+ + palmitate + monolysocardiolipin (2-18:1, 3-18:0, 4-16:1)  (mitochondrial membrane)
   Genes: Q6CVD3_KLULA

858. CL (1-16:0, 2-18:1, 3-18:0, 4-16:1) phospholipase (3-position), mitochondrial membrane, EC 3.5.1.-
   H2O + cardiolipin (1-16:0, 2-18:1, 3-18:0, 4-16:1) -> H+ + stearate + monolysocardiolipin (1-16:0, 2-18:1, 4-16:1)  (mitochondrial membrane)
   Genes: Q6CVD3_KLULA

859. CL synthase (1-16:1, 2-18:1, 3-18:0, 4-16:1), mitochondrial membrane, EC 2.7.8.41
   CDP-diacylglycerol (1-16:1, 2-18:1) + phosphatidylglycerol (1-18:0, 2-16:1) -> H+ + CMP + cardiolipin (1-16:1, 2-18:1, 3-18:0, 4-16:1)  (mitochondrial membrane)
   Genes: Q6CL81_KLULA

860. PG phospholipase C (1-18:0, 2-16:1), mitochondrial membrane, EC 3.1.4.-
   H2O + phosphatidylglycerol (1-18:0, 2-16:1) -> H+ + glycerol 3-phosphate + diglyceride (1-18:0, 2-16:1)  (mitochondrial membrane)
   Genes: Q6CWP8_KLULA

861. phosphatidylglycerolphosphate synthase (1-18:1, 2-16:1), mitochondrial membrane (No1)
   CDP-diacylglycerol (1-18:1, 2-16:1) [mitochondrial membrane] + glycerol 3-phosphate [mitochondrial membrane] + 0.00011871 prot_Q6CXG2 [cytoplasm] -> H+ [mitochondrial membrane] + CMP [mitochondrial membrane] + 3-(3-sn-phosphatidyl)-sn-glycerol 1-phosphate (1-18:1, 2-16:1) [mitochondrial membrane]
   Genes: Q6CXG2_KLULA

862. PGP phosphatase (1-18:1, 2-16:1), mitochondrial membrane, EC 3.1.3.27
   3-(3-sn-phosphatidyl)-sn-glycerol 1-phosphate (1-18:1, 2-16:1) + H2O -> phosphate + phosphatidylglycerol (1-18:1, 2-16:1)  (mitochondrial membrane)
   Genes: Q6CMZ0_KLULA

863. CL synthase (1-16:0, 2-16:1, 3-18:1, 4-16:1), mitochondrial membrane, EC 2.7.8.41
   CDP-diacylglycerol (1-16:0, 2-16:1) + phosphatidylglycerol (1-18:1, 2-16:1) -> H+ + CMP + cardiolipin (1-16:0, 2-16:1, 3-18:1, 4-16:1)  (mitochondrial membrane)
   Genes: Q6CL81_KLULA

864. CL synthase (1-16:1, 2-16:1, 3-18:1, 4-16:1), mitochondrial membrane, EC 2.7.8.41
   CDP-diacylglycerol (1-16:1, 2-16:1) + phosphatidylglycerol (1-18:1, 2-16:1) -> H+ + CMP + cardiolipin (1-16:1, 2-16:1, 3-18:1, 4-16:1)  (mitochondrial membrane)
   Genes: Q6CL81_KLULA

865. CL synthase (1-18:0, 2-16:1, 3-18:1, 4-16:1), mitochondrial membrane, EC 2.7.8.41
   CDP-diacylglycerol (1-18:0, 2-16:1) + phosphatidylglycerol (1-18:1, 2-16:1) -> H+ + CMP + cardiolipin (1-18:0, 2-16:1, 3-18:1, 4-16:1)  (mitochondrial membrane)
   Genes: Q6CL81_KLULA

866. CL synthase (1-18:1, 2-16:1, 3-18:1, 4-16:1), mitochondrial membrane, EC 2.7.8.41
   CDP-diacylglycerol (1-18:1, 2-16:1) + phosphatidylglycerol (1-18:1, 2-16:1) -> H+ + CMP + cardiolipin (1-18:1, 2-16:1, 3-18:1, 4-16:1)  (mitochondrial membrane)
   Genes: Q6CL81_KLULA

867. CL synthase (1-16:0, 2-18:1, 3-18:1, 4-16:1), mitochondrial membrane, EC 2.7.8.41
   CDP-diacylglycerol (1-16:0, 2-18:1) + phosphatidylglycerol (1-18:1, 2-16:1) -> H+ + CMP + cardiolipin (1-16:0, 2-18:1, 3-18:1, 4-16:1)  (mitochondrial membrane)
   Genes: Q6CL81_KLULA

868. CL synthase (1-16:1, 2-18:1, 3-18:1, 4-16:1), mitochondrial membrane, EC 2.7.8.41
   CDP-diacylglycerol (1-16:1, 2-18:1) + phosphatidylglycerol (1-18:1, 2-16:1) -> H+ + CMP + cardiolipin (1-16:1, 2-18:1, 3-18:1, 4-16:1)  (mitochondrial membrane)
   Genes: Q6CL81_KLULA

869. PG phospholipase C (1-18:1, 2-16:1), mitochondrial membrane, EC 3.1.4.-
   H2O + phosphatidylglycerol (1-18:1, 2-16:1) -> H+ + glycerol 3-phosphate + diglyceride (1-18:1, 2-16:1)  (mitochondrial membrane)
   Genes: Q6CWP8_KLULA

870. phosphatidylglycerolphosphate synthase (1-16:0, 2-18:1), mitochondrial membrane (No1)
   CDP-diacylglycerol (1-16:0, 2-18:1) [mitochondrial membrane] + glycerol 3-phosphate [mitochondrial membrane] + 0.00011871 prot_Q6CXG2 [cytoplasm] -> H+ [mitochondrial membrane] + CMP [mitochondrial membrane] + 3-(3-sn-phosphatidyl)-sn-glycerol 1-phosphate (1-16:0, 2-18:1) [mitochondrial membrane]
   Genes: Q6CXG2_KLULA

871. PGP phosphatase (1-16:0, 2-18:1), mitochondrial membrane, EC 3.1.3.27
   3-(3-sn-phosphatidyl)-sn-glycerol 1-phosphate (1-16:0, 2-18:1) + H2O -> phosphate + phosphatidylglycerol (1-16:0, 2-18:1)  (mitochondrial membrane)
   Genes: Q6CMZ0_KLULA

872. CL synthase (1-16:0, 2-16:1, 3-16:0, 4-18:1), mitochondrial membrane, EC 2.7.8.41
   CDP-diacylglycerol (1-16:0, 2-16:1) + phosphatidylglycerol (1-16:0, 2-18:1) -> H+ + CMP + cardiolipin (1-16:0, 2-16:1, 3-16:0, 4-18:1)  (mitochondrial membrane)
   Genes: Q6CL81_KLULA

873. CL (1-16:0, 2-16:1, 3-16:0, 4-18:1) phospholipase (1-position), mitochondrial membrane, EC 3.5.1.-
   H2O + cardiolipin (1-16:0, 2-16:1, 3-16:0, 4-18:1) -> H+ + palmitate + monolysocardiolipin (2-16:1, 3-16:0, 4-18:1)  (mitochondrial membrane)
   Genes: Q6CVD3_KLULA

874. CL (1-16:0, 2-16:1, 3-16:0, 4-18:1) phospholipase (3-position), mitochondrial membrane, EC 3.5.1.-
   H2O + cardiolipin (1-16:0, 2-16:1, 3-16:0, 4-18:1) -> H+ + palmitate + monolysocardiolipin (1-16:0, 2-16:1, 4-18:1)  (mitochondrial membrane)
   Genes: Q6CVD3_KLULA

875. CL synthase (1-16:1, 2-16:1, 3-16:0, 4-18:1), mitochondrial membrane, EC 2.7.8.41
   CDP-diacylglycerol (1-16:1, 2-16:1) + phosphatidylglycerol (1-16:0, 2-18:1) -> H+ + CMP + cardiolipin (1-16:1, 2-16:1, 3-16:0, 4-18:1)  (mitochondrial membrane)
   Genes: Q6CL81_KLULA

876. CL synthase (1-18:0, 2-16:1, 3-16:0, 4-18:1), mitochondrial membrane, EC 2.7.8.41
   CDP-diacylglycerol (1-18:0, 2-16:1) + phosphatidylglycerol (1-16:0, 2-18:1) -> H+ + CMP + cardiolipin (1-18:0, 2-16:1, 3-16:0, 4-18:1)  (mitochondrial membrane)
   Genes: Q6CL81_KLULA

877. CL (1-18:0, 2-16:1, 3-16:0, 4-18:1) phospholipase (1-position), mitochondrial membrane, EC 3.5.1.-
   H2O + cardiolipin (1-18:0, 2-16:1, 3-16:0, 4-18:1) -> H+ + monolysocardiolipin (2-16:1, 3-16:0, 4-18:1) + stearate  (mitochondrial membrane)
   Genes: Q6CVD3_KLULA

878. CL (1-18:0, 2-16:1, 3-16:0, 4-18:1) phospholipase (3-position), mitochondrial membrane, EC 3.5.1.-
   H2O + cardiolipin (1-18:0, 2-16:1, 3-16:0, 4-18:1) -> H+ + palmitate + monolysocardiolipin (1-18:0, 2-16:1, 4-18:1)  (mitochondrial membrane)
   Genes: Q6CVD3_KLULA

879. CL synthase (1-18:1, 2-16:1, 3-16:0, 4-18:1), mitochondrial membrane, EC 2.7.8.41
   CDP-diacylglycerol (1-18:1, 2-16:1) + phosphatidylglycerol (1-16:0, 2-18:1) -> H+ + CMP + cardiolipin (1-18:1, 2-16:1, 3-16:0, 4-18:1)  (mitochondrial membrane)
   Genes: Q6CL81_KLULA

880. CL synthase (1-16:0, 2-18:1, 3-16:0, 4-18:1), mitochondrial membrane, EC 2.7.8.41
   CDP-diacylglycerol (1-16:0, 2-18:1) + phosphatidylglycerol (1-16:0, 2-18:1) -> H+ + CMP + cardiolipin (1-16:0, 2-18:1, 3-16:0, 4-18:1)  (mitochondrial membrane)
   Genes: Q6CL81_KLULA

881. CL (1-16:0, 2-18:1, 3-16:0, 4-18:1) phospholipase (1-position), mitochondrial membrane, EC 3.5.1.-
   H2O + cardiolipin (1-16:0, 2-18:1, 3-16:0, 4-18:1) -> H+ + palmitate + monolysocardiolipin (2-18:1, 3-16:0, 4-18:1)  (mitochondrial membrane)
   Genes: Q6CVD3_KLULA

882. CL (1-16:0, 2-18:1, 3-16:0, 4-18:1) phospholipase (3-position), mitochondrial membrane, EC 3.5.1.-
   H2O + cardiolipin (1-16:0, 2-18:1, 3-16:0, 4-18:1) -> H+ + palmitate + monolysocardiolipin (1-16:0, 2-18:1, 4-18:1)  (mitochondrial membrane)
   Genes: Q6CVD3_KLULA

883. CL synthase (1-16:1, 2-18:1, 3-16:0, 4-18:1), mitochondrial membrane, EC 2.7.8.41
   CDP-diacylglycerol (1-16:1, 2-18:1) + phosphatidylglycerol (1-16:0, 2-18:1) -> H+ + CMP + cardiolipin (1-16:1, 2-18:1, 3-16:0, 4-18:1)  (mitochondrial membrane)
   Genes: Q6CL81_KLULA

884. PG phospholipase C (1-16:0, 2-18:1), mitochondrial membrane, EC 3.1.4.-
   H2O + phosphatidylglycerol (1-16:0, 2-18:1) -> H+ + glycerol 3-phosphate + diglyceride (1-16:0, 2-18:1)  (mitochondrial membrane)
   Genes: Q6CWP8_KLULA

885. phosphatidylglycerolphosphate synthase (1-16:1, 2-18:1), mitochondrial membrane (No1)
   CDP-diacylglycerol (1-16:1, 2-18:1) [mitochondrial membrane] + glycerol 3-phosphate [mitochondrial membrane] + 0.00011871 prot_Q6CXG2 [cytoplasm] -> H+ [mitochondrial membrane] + CMP [mitochondrial membrane] + 3-(3-sn-phosphatidyl)-sn-glycerol 1-phosphate (1-16:1, 2-18:1) [mitochondrial membrane]
   Genes: Q6CXG2_KLULA

886. PGP phosphatase (1-16:1, 2-18:1), mitochondrial membrane, EC 3.1.3.27
   3-(3-sn-phosphatidyl)-sn-glycerol 1-phosphate (1-16:1, 2-18:1) + H2O -> phosphate + phosphatidylglycerol (1-16:1, 2-18:1)  (mitochondrial membrane)
   Genes: Q6CMZ0_KLULA

887. CL synthase (1-16:0, 2-16:1, 3-16:1, 4-18:1), mitochondrial membrane, EC 2.7.8.41
   CDP-diacylglycerol (1-16:0, 2-16:1) + phosphatidylglycerol (1-16:1, 2-18:1) -> H+ + CMP + cardiolipin (1-16:0, 2-16:1, 3-16:1, 4-18:1)  (mitochondrial membrane)
   Genes: Q6CL81_KLULA

888. CL synthase (1-16:1, 2-16:1, 3-16:1, 4-18:1), mitochondrial membrane, EC 2.7.8.41
   CDP-diacylglycerol (1-16:1, 2-16:1) + phosphatidylglycerol (1-16:1, 2-18:1) -> H+ + CMP + cardiolipin (1-16:1, 2-16:1, 3-16:1, 4-18:1)  (mitochondrial membrane)
   Genes: Q6CL81_KLULA

889. CL synthase (1-18:0, 2-16:1, 3-16:1, 4-18:1), mitochondrial membrane, EC 2.7.8.41
   CDP-diacylglycerol (1-18:0, 2-16:1) + phosphatidylglycerol (1-16:1, 2-18:1) -> H+ + CMP + cardiolipin (1-18:0, 2-16:1, 3-16:1, 4-18:1)  (mitochondrial membrane)
   Genes: Q6CL81_KLULA

890. CL synthase (1-18:1, 2-16:1, 3-16:1, 4-18:1), mitochondrial membrane, EC 2.7.8.41
   CDP-diacylglycerol (1-18:1, 2-16:1) + phosphatidylglycerol (1-16:1, 2-18:1) -> H+ + CMP + cardiolipin (1-18:1, 2-16:1, 3-16:1, 4-18:1)  (mitochondrial membrane)
   Genes: Q6CL81_KLULA

891. CL synthase (1-16:0, 2-18:1, 3-16:1, 4-18:1), mitochondrial membrane, EC 2.7.8.41
   CDP-diacylglycerol (1-16:0, 2-18:1) + phosphatidylglycerol (1-16:1, 2-18:1) -> H+ + CMP + cardiolipin (1-16:0, 2-18:1, 3-16:1, 4-18:1)  (mitochondrial membrane)
   Genes: Q6CL81_KLULA

892. CL synthase (1-16:1, 2-18:1, 3-16:1, 4-18:1), mitochondrial membrane, EC 2.7.8.41
   CDP-diacylglycerol (1-16:1, 2-18:1) + phosphatidylglycerol (1-16:1, 2-18:1) -> H+ + CMP + cardiolipin (1-16:1, 2-18:1, 3-16:1, 4-18:1)  (mitochondrial membrane)
   Genes: Q6CL81_KLULA

893. PG phospholipase C (1-16:1, 2-18:1), mitochondrial membrane, EC 3.1.4.-
   H2O + phosphatidylglycerol (1-16:1, 2-18:1) -> H+ + glycerol 3-phosphate + diglyceride (1-16:1, 2-18:1)  (mitochondrial membrane)
   Genes: Q6CWP8_KLULA

894. glycerol-3-phosphate dehydrogenase (fad) (No1)
   FAD [mitochondrion] + glycerol 3-phosphate [mitochondrion] + 7.6628e-05 prot_Q6CYH3 [cytoplasm] -> dihydroxyacetone phosphate [mitochondrion] + FADH2 [mitochondrion]
   Genes: Q6CYH3_KLULA

895. glycerol-3-phosphate dehydrogenase (NAD) (No1)
   dihydroxyacetone phosphate [mitochondrion] + H+ [mitochondrion] + NADH [mitochondrion] + 7.1225e-07 prot_Q6CUL4 [cytoplasm] -> glycerol 3-phosphate [mitochondrion] + NAD [mitochondrion]
   Genes: KLLA0_C04004g

896. CDP-diacylglycerol synthase (1-16:0, 2-16:1), mitochondrial membrane (No1)
   phosphatidate (1-16:0, 2-16:1) [mitochondrial membrane] + CTP [mitochondrial membrane] + H+ [mitochondrial membrane] + 3.1141e-05 prot_Q6CIR2 [cytoplasm] -> diphosphate [mitochondrial membrane] + CDP-diacylglycerol (1-16:0, 2-16:1) [mitochondrial membrane]
   Genes: Q6CIR2_KLULA

897. CDP-diacylglycerol synthase (1-16:0, 2-16:1), mitochondrial membrane (reversible) (No1)
   diphosphate [mitochondrial membrane] + CDP-diacylglycerol (1-16:0, 2-16:1) [mitochondrial membrane] + 3.1141e-05 prot_Q6CIR2 [cytoplasm] -> phosphatidate (1-16:0, 2-16:1) [mitochondrial membrane] + CTP [mitochondrial membrane] + H+ [mitochondrial membrane]
   Genes: Q6CIR2_KLULA

898. CDP-diacylglycerol synthase (1-16:1, 2-16:1), mitochondrial membrane (No1)
   CTP [mitochondrial membrane] + H+ [mitochondrial membrane] + phosphatidate (1-16:1, 2-16:1) [mitochondrial membrane] + 3.1141e-05 prot_Q6CIR2 [cytoplasm] -> diphosphate [mitochondrial membrane] + CDP-diacylglycerol (1-16:1, 2-16:1) [mitochondrial membrane]
   Genes: Q6CIR2_KLULA

899. CDP-diacylglycerol synthase (1-16:1, 2-16:1), mitochondrial membrane (reversible) (No1)
   diphosphate [mitochondrial membrane] + CDP-diacylglycerol (1-16:1, 2-16:1) [mitochondrial membrane] + 3.1141e-05 prot_Q6CIR2 [cytoplasm] -> CTP [mitochondrial membrane] + H+ [mitochondrial membrane] + phosphatidate (1-16:1, 2-16:1) [mitochondrial membrane]
   Genes: Q6CIR2_KLULA

900. CDP-diacylglycerol synthase (1-18:0, 2-16:1), mitochondrial membrane (No1)
   CTP [mitochondrial membrane] + H+ [mitochondrial membrane] + phosphatidate (1-18:0, 2-16:1) [mitochondrial membrane] + 3.1141e-05 prot_Q6CIR2 [cytoplasm] -> diphosphate [mitochondrial membrane] + CDP-diacylglycerol (1-18:0, 2-16:1) [mitochondrial membrane]
   Genes: Q6CIR2_KLULA

901. CDP-diacylglycerol synthase (1-18:0, 2-16:1), mitochondrial membrane (reversible) (No1)
   diphosphate [mitochondrial membrane] + CDP-diacylglycerol (1-18:0, 2-16:1) [mitochondrial membrane] + 3.1141e-05 prot_Q6CIR2 [cytoplasm] -> CTP [mitochondrial membrane] + H+ [mitochondrial membrane] + phosphatidate (1-18:0, 2-16:1) [mitochondrial membrane]
   Genes: Q6CIR2_KLULA

902. CDP-diacylglycerol synthase (1-18:1, 2-16:1), mitochondrial membrane (No1)
   CTP [mitochondrial membrane] + H+ [mitochondrial membrane] + phosphatidate (1-18:1, 2-16:1) [mitochondrial membrane] + 3.1141e-05 prot_Q6CIR2 [cytoplasm] -> diphosphate [mitochondrial membrane] + CDP-diacylglycerol (1-18:1, 2-16:1) [mitochondrial membrane]
   Genes: Q6CIR2_KLULA

903. CDP-diacylglycerol synthase (1-18:1, 2-16:1), mitochondrial membrane (reversible) (No1)
   diphosphate [mitochondrial membrane] + CDP-diacylglycerol (1-18:1, 2-16:1) [mitochondrial membrane] + 3.1141e-05 prot_Q6CIR2 [cytoplasm] -> CTP [mitochondrial membrane] + H+ [mitochondrial membrane] + phosphatidate (1-18:1, 2-16:1) [mitochondrial membrane]
   Genes: Q6CIR2_KLULA

904. CDP-diacylglycerol synthase (1-16:0, 2-18:1), mitochondrial membrane (No1)
   CTP [mitochondrial membrane] + H+ [mitochondrial membrane] + phosphatidate (1-16:0, 2-18:1) [mitochondrial membrane] + 3.1141e-05 prot_Q6CIR2 [cytoplasm] -> diphosphate [mitochondrial membrane] + CDP-diacylglycerol (1-16:0, 2-18:1) [mitochondrial membrane]
   Genes: Q6CIR2_KLULA

905. CDP-diacylglycerol synthase (1-16:0, 2-18:1), mitochondrial membrane (reversible) (No1)
   diphosphate [mitochondrial membrane] + CDP-diacylglycerol (1-16:0, 2-18:1) [mitochondrial membrane] + 3.1141e-05 prot_Q6CIR2 [cytoplasm] -> CTP [mitochondrial membrane] + H+ [mitochondrial membrane] + phosphatidate (1-16:0, 2-18:1) [mitochondrial membrane]
   Genes: Q6CIR2_KLULA

906. CDP-diacylglycerol synthase (1-16:1, 2-18:1), mitochondrial membrane (No1)
   CTP [mitochondrial membrane] + H+ [mitochondrial membrane] + phosphatidate (1-16:1, 2-18:1) [mitochondrial membrane] + 3.1141e-05 prot_Q6CIR2 [cytoplasm] -> diphosphate [mitochondrial membrane] + CDP-diacylglycerol (1-16:1, 2-18:1) [mitochondrial membrane]
   Genes: Q6CIR2_KLULA

907. CDP-diacylglycerol synthase (1-16:1, 2-18:1), mitochondrial membrane (reversible) (No1)
   diphosphate [mitochondrial membrane] + CDP-diacylglycerol (1-16:1, 2-18:1) [mitochondrial membrane] + 3.1141e-05 prot_Q6CIR2 [cytoplasm] -> CTP [mitochondrial membrane] + H+ [mitochondrial membrane] + phosphatidate (1-16:1, 2-18:1) [mitochondrial membrane]
   Genes: Q6CIR2_KLULA